MapMan bin: Protein modification > targeting peptide maturation > endomembrane system > SPC endoplasmic signal peptidase complex > catalytic component SEC11
Species: Magnolia biondii
Database: MapMan bin assignment (PLAZA 5.0)
Identifier: 18.11.1.1.1
Parent bin: Protein modification > targeting peptide maturation > endomembrane system > SPC endoplasmic signal peptidase complex

Genes assigned to this bin (2):
- MBI05_g33515_MAGBIO
- MBI17_g16845_MAGBIO
